RUNX1 interacts with co-factors whose precise effect on RUNX1 targets is not known

Organism: Mus musculus
Source: Reactome R-MMU-8939243

Inferred computationally, by protein orthology, from the curated human pathway; names of forms and residue numbers follow that pathway's proteins.

Parent pathway: Transcriptional regulation by RUNX1

References, PMID: 16917507, 20506188, 22325351, 18695000

Steps, following the curated links (steps without a link are placed after those that make their inputs):

Step 1: RUNX1:CBFB binds EP300
Reaction: RUNX1:CBFB + EP300(2-2414) -> RUNX1:CBFB:EP300
Compartment: nucleoplasm
Where:
  RUNX1:CBFB = complex of CBFB, RUNX1
  RUNX1:CBFB:EP300 = complex of RUNX1:CBFB, EP300(2-2414)
References, PMID: 16917507, 18695000
Follows, from another pathway: CBFB binds RUNX1 (in Regulation of RUNX1 Expression and Activity)
Next: step 2

Step 2: HIPK2 phosphorylates RUNX1 and EP300
Reaction: 5 ATP + RUNX1:CBFB:EP300 -> 5 ADP + p-S249,S273,S276-RUNX1:CBFB:p-S,T-EP300
Compartment: nucleoplasm
Enzyme or catalyst: HIPK2, protein serine/threonine kinase activity (EC 2.7.11.-)
Where:
  p-S249,S273,S276-RUNX1:CBFB:p-S,T-EP300 = complex of p-S,T-EP300 (Ep300), p-S249,S273,S276-RUNX1:CBFB
  p-S,T-EP300 (Ep300): with O-phospho-L-serine, O-phospho-L-threonine
  p-S249,S273,S276-RUNX1:CBFB = complex of CBFB, p-S249,T273,S276-RUNX1 (Runx1)
  p-S249,T273,S276-RUNX1 (Runx1): with O-phospho-L-serine at 249, O-phospho-L-threonine at 273, O-phospho-L-serine at 276
References, PMID: 16917507, 18695000

Step 3: HIPK2 phosphorylates RUNX1
Reaction: RUNX1:CBFB + 3 ATP -> 3 ADP + p-S249,S273,S276-RUNX1:CBFB
Compartment: nucleoplasm
Enzyme or catalyst: HIPK2, protein serine/threonine kinase activity (EC 2.7.11.-)
References, PMID: 16917507, 18695000
Follows, from another pathway: CBFB binds RUNX1 (in Regulation of RUNX1 Expression and Activity)

Step 4: RUNX1 binds the SWI/SNF complex
Reaction: RUNX1:CBFB + SWI/SNF chromatin remodelling complex -> RUNX1:CBFB:SWI/SNF
Compartment: nucleoplasm
Where:
  SWI/SNF chromatin remodelling complex = complex of SWI/SNF additional components, SMARCA2,SMARCA4:SMARCB1:SMARCC1:SMARCC2
  SWI/SNF additional components = any of ARID1A, ARID1B, PBRM1, Smarcd1, Smarcd2, Smarcd3, Smarce1, Actl6a, Actl6b
  SMARCA2,SMARCA4:SMARCB1:SMARCC1:SMARCC2 = complex of Smarcc1(2-1105), Smarcb1, Smarcc2(1-1214), SMARCA2,SMARCA4
  SMARCA2,SMARCA4 = any of Smarca2(1-1590), Smarca4(1-1647)
  RUNX1:CBFB:SWI/SNF = complex of RUNX1:CBFB, SWI/SNF chromatin remodelling complex
References, PMID: 20506188
Follows, from another pathway: CBFB binds RUNX1 (in Regulation of RUNX1 Expression and Activity)

Step 5: RUNX1 binds PRC1 complexes
Reaction: RUNX1:CBFB + (PRC1.4,PRC1.5) -> RUNX1:CBFB:(PRC1.4,PRC1.5)
Compartment: nucleoplasm
Where:
  (PRC1.4,PRC1.5) = any of PRC1.4, PRC1.5
  PRC1.4 = complex of CBX2,CBX4,CBX6,CBX8, PHC1,PHC2,PHC3, RING1,RNF2, BMI1, SCMH1-2
  CBX2,CBX4,CBX6,CBX8 = any of CBX2, CBX4, CBX6, CBX8
  PHC1,PHC2,PHC3 = any of PHC1, PHC2, PHC3
  RING1,RNF2 = any of Ring1, RNF2
  PRC1.5 = complex of AUTS2, RYBP,YAF2, Casein kinase II, RING1,RNF2, PCGF5
  RYBP,YAF2 = any of RYBP, YAF2
  Casein kinase II = complex of 2 Csnk2b, CSN2KA dimer
  CSN2KA dimer = any of CSNK2A1 dimer, CSNK2A1:CSNK2A2, CSNK2A2 dimer
  CSNK2A1 dimer = complex of 2 Csnk2a1
  CSNK2A1:CSNK2A2 = complex of Csnk2a2, Csnk2a1
  CSNK2A2 dimer = complex of 2 Csnk2a2
  RUNX1:CBFB:(PRC1.4,PRC1.5) = complex of RUNX1:CBFB, (PRC1.4,PRC1.5)
References, PMID: 22325351
Follows, from another pathway: CBFB binds RUNX1 (in Regulation of RUNX1 Expression and Activity)

Members (36): Actl6a, Actl6b, Arid1a, Arid1b, Auts2, Bmi1, Cbfb, Cbx2, Cbx4, Cbx6, Cbx8, Csnk2a1, Csnk2a2, Csnk2b, Ep300, Hipk2, Pbrm1, Pcgf5, Phc1, Phc2, Phc3, Ring1, Rnf2, Runx1, Rybp, Scmh1, Smarca2, Smarca4, Smarcb1, Smarcc1, Smarcc2, Smarcd1, Smarcd2, Smarcd3, Smarce1, Yaf2